MapMan bin: Protein homeostasis > ubiquitin-proteasome system > ubiquitin-fold protein conjugation > Cullin-based ubiquitylation complexes > CUL4-DDB1 E3 ubiquitin ligase complexes > COP10-DET1 module
Species: Zea mays
Database: MapMan bin assignment (MapMan store resource 537)
Identifier: 19.2.2.8.3.3
Parent bin: Protein homeostasis > ubiquitin-proteasome system > ubiquitin-fold protein conjugation > Cullin-based ubiquitylation complexes > CUL4-DDB1 E3 ubiquitin ligase complexes
Child terms with annotated genes: Protein homeostasis > ubiquitin-proteasome system > ubiquitin-fold protein conjugation > Cullin-based ubiquitylation complexes > CUL4-DDB1 E3 ubiquitin ligase complexes > COP10-DET1 module > E2 conjugating enzyme variant component COP10 (1); Protein homeostasis > ubiquitin-proteasome system > ubiquitin-fold protein conjugation > Cullin-based ubiquitylation complexes > CUL4-DDB1 E3 ubiquitin ligase complexes > COP10-DET1 module > regulator component DET1 (4)

Protein homeostasis > ubiquitin-proteasome system > ubiquitin-fold protein conjugation > Cullin-based ubiquitylation complexes > CUL4-DDB1 E3 ubiquitin ligase complexes > COP10-DET1 module > E2 conjugating enzyme variant component COP10 (1):
- LOC100280942 (ubiquitin-conjugating enzyme E2 E3)

Protein homeostasis > ubiquitin-proteasome system > ubiquitin-fold protein conjugation > Cullin-based ubiquitylation complexes > CUL4-DDB1 E3 ubiquitin ligase complexes > COP10-DET1 module > regulator component DET1 (4):
LOC100273813, LOC100281541, Zm00001d024743, Zm00001d040485
